Gluconeogenesis in Castor canadensis

Class: Carbohydrate biosynthesis. Proteins placed by automatic annotation (unreviewed entries).

Member: phosphoenolpyruvate carboxykinase (GTP) (EC 4.1.1.32). Genes: Pck2 (A0A8C0Y4E3)
  oxaloacetate + GTP = phosphoenolpyruvate + GDP + CO2 [RHEA:10388]
Member: phosphoenolpyruvate carboxykinase (GTP) (EC 4.1.1.32). Genes: Pck1 (A0A8B7TSK4)
  oxaloacetate + GTP = phosphoenolpyruvate + GDP + CO2 [RHEA:10388]
  L-seryl-[protein] + GTP = O-phospho-L-seryl-[protein] + GDP + H(+) [RHEA:64020]
Member: fructose-bisphosphatase (EC 3.1.3.11). Genes: LOC109683422 (A0A250YG10), Fbp1 (A0A8B7U5W4)
  beta-D-fructose 1,6-bisphosphate + H2O = beta-D-fructose 6-phosphate + phosphate [RHEA:11064]
Member: glucose-6-phosphatase (EC 3.1.3.9). Genes: G6pc1 (A0A8B7UR92), G6pc2 (A0A8B7UV82)
  D-glucose 6-phosphate + H2O = D-glucose + phosphate [RHEA:16689]
Member: triose-phosphate isomerase (EC 5.3.1.1); methylglyoxal synthase (EC 4.2.3.3). Genes: Tpi1 (A0A8B7U3X7)
  D-glyceraldehyde 3-phosphate = dihydroxyacetone phosphate [RHEA:18585]
  dihydroxyacetone phosphate = methylglyoxal + phosphate [RHEA:17937]
Member: pyruvate carboxylase (EC 6.4.1.1). Genes: Pc (A0A8B7UNI6)
  hydrogencarbonate + pyruvate + ATP = oxaloacetate + ADP + phosphate + H(+) [RHEA:20844]
Other members. Genes: G6pc3 (A0A250XYZ4), Pc (A0AC58KM10)
